MapMan bin: Solute transport > carrier-mediated transport > CPA superfamily > CPA-2 family > proton:potassium cation antiporter (KEA)
Species: Ceratophyllum demersum
Database: MapMan bin assignment (PLAZA 5.0)
Identifier: 24.2.8.2.2
Parent bin: Solute transport > carrier-mediated transport > CPA superfamily > CPA-2 family

Genes assigned to this bin (7):
- CDE04G3474
- CDE06G1001
- CDE04G2063
- CDE02G4107
- CDE09G0556
- CDE04G1190
- CDE02G4525
